Pathway: Arginine and proline metabolism - Anastrepha obliqua (West Indian fruit fly)
KEGG pathway aoq00330
Organism: Anastrepha obliqua (West Indian fruit fly) (Eukaryotes > Animals > Insects > Diptera)
Genes are placed on KEGG's reference pathway by orthology. The organism may not use every step.
Only part of this genome's gene assignments is listed here.
Class: Metabolism > Amino acid metabolism

## Polyamine biosynthesis, arginine => ornithine => putrescine (module M00134, complete in this genome)
1. L-Arginine => L-Ornithine. L-Arginine + H2O <=> L-Ornithine + Urea (R00551, EC 3.5.3.1). Catalysed by arginase: arg (129238186).
2. L-Ornithine => Putrescine. L-Ornithine <=> Putrescine + CO2 (R00670, EC 4.1.1.17). Catalysed by ornithine decarboxylase: 129244426.

## Proline biosynthesis, glutamate => proline (module M00015, complete in this genome)
1. L-Glutamate => L-Glutamyl 5-phosphate. ATP + L-Glutamate <=> ADP + L-Glutamyl 5-phosphate (R00239, EC 2.7.2.11). Catalysed by delta-1-pyrroline-5-carboxylate synthetase: P5CS (129241204).
2. L-Glutamyl 5-phosphate => L-Glutamate 5-semialdehyde. L-Glutamate 5-semialdehyde + Orthophosphate + NADP+ <=> L-Glutamyl 5-phosphate + NADPH + H+ (R03313, EC 1.2.1.41). Catalysed by delta-1-pyrroline-5-carboxylate synthetase: P5CS.
3. L-Glutamate 5-semialdehyde <=> (S)-1-Pyrroline-5-carboxylate. L-Glutamate 5-semialdehyde <=> (S)-1-Pyrroline-5-carboxylate + H2O (R03314). Non-enzymatic.
4. (S)-1-Pyrroline-5-carboxylate <=> L-Proline. Reaction R01251.

## Proline degradation, proline => glutamate (module M00970, complete in this genome)
1. L-Proline => (S)-1-Pyrroline-5-carboxylate. L-Proline + Quinone <=> (S)-1-Pyrroline-5-carboxylate + Hydroquinone (R01253, EC 1.5.5.2). Catalysed by proline dehydrogenase: slgA (129237193).
2. (S)-1-Pyrroline-5-carboxylate <=> L-Glutamate 5-semialdehyde. L-Glutamate 5-semialdehyde <=> (S)-1-Pyrroline-5-carboxylate + H2O (R03314). Non-enzymatic.
3. L-Glutamate 5-semialdehyde => L-Glutamate. L-Glutamate 5-semialdehyde + NADP+ + H2O <=> L-Glutamate + NADPH + H+ (R13148, EC 1.2.1.88). Catalysed by 1-pyrroline-5-carboxylate dehydrogenase: 129241377.

## Polyamine biosynthesis, arginine => agmatine => putrescine => spermidine (module M00133, partly present)
1. L-Arginine => Agmatine. Reaction R00566.
2. Agmatine => Putrescine. Reaction R01157.
3. New starting compound: S-Adenosyl-L-methionine => S-Adenosylmethioninamine. S-Adenosyl-L-methionine + H+ <=> S-Adenosylmethioninamine + CO2 (R00178, EC 4.1.1.50). Catalysed by S-adenosylmethionine decarboxylase: SamDC (129249456).
4. S-Adenosylmethioninamine + Putrescine => Spermidine. S-Adenosylmethioninamine + Putrescine <=> 5'-Methylthioadenosine + Spermidine (R01920, EC 2.5.1.16). Catalysed by spermidine synthase: SpdS (129235532).

## GABA biosynthesis, eukaryotes, putrescine => GABA (module M00135, partly present)
1. Putrescine => N-Acetylputrescine. Reaction R01156.
2. N-Acetylputrescine => N4-Acetylaminobutanal. N-Acetylputrescine + H2O + Oxygen <=> N4-Acetylaminobutanal + Ammonia + Hydrogen peroxide (R04025, EC 1.4.3.4). Catalysed by monoamine oxidase: shps (129243344).
3. N4-Acetylaminobutanal => 4-Acetamidobutanoate. N4-Acetylaminobutanal + NAD+ + H2O <=> 4-Acetamidobutanoate + NADH + H+ (R05050, EC 1.2.1.3). Catalysed by aldehyde dehydrogenase (NAD+): 129236476, Aldh (129243800); aldehyde dehydrogenase family 7 member A1: Aldh7A1 (129242426).
4. 4-Acetamidobutanoate => 4-Aminobutanoate. Reaction R01987.

## Further reactions
- L-Ornithine <=> L-Glutamate 5-semialdehyde. L-Ornithine + 2-Oxoglutarate <=> L-Glutamate 5-semialdehyde + L-Glutamate (R00667, EC 2.6.1.13). Catalysed by ornithine--oxo-acid transaminase: Oat (129241633).
- 4-Aminobutanoate => Homocarnosine. Homocarnosine + H2O <=> 4-Aminobutanoate + L-Histidine (R01992, EC 3.4.13.18). Catalysed by cytosolic nonspecific dipeptidase: Cndp2 (129244763).
- 4-Aminobutyraldehyde => 4-Aminobutanoate. 4-Aminobutyraldehyde + NADP+ + H2O <=> 4-Aminobutanoate + NADPH + H+ (R01986, EC 1.2.1.3). Catalysed by aldehyde dehydrogenase (NAD+): 129236476, Aldh; aldehyde dehydrogenase family 7 member A1: Aldh7A1.
- 4-Aminobutyraldehyde => 4-Aminobutanoate. 4-Aminobutyraldehyde + NAD+ + H2O <=> 4-Aminobutanoate + NADH + H+ (R02549, EC 1.2.1.3). Catalysed by aldehyde dehydrogenase (NAD+): 129236476, Aldh; aldehyde dehydrogenase family 7 member A1: Aldh7A1.
- S-Adenosylmethioninamine + Spermidine => Spermine. S-Adenosylmethioninamine + Spermidine <=> 5'-Methylthioadenosine + Spermine (R02869, EC 2.5.1.22). Catalysed by spermine synthase: Sms (129240265).
- L-Glutamate 5-semialdehyde => L-Glutamate. L-Glutamate 5-semialdehyde + NAD+ + H2O <=> L-Glutamate + NADH + H+ (R00245, EC 1.2.1.88). Catalysed by 1-pyrroline-5-carboxylate dehydrogenase: 129241377.
- (S)-1-Pyrroline-5-carboxylate => L-Glutamate. (S)-1-Pyrroline-5-carboxylate + NAD+ + 2 H2O <=> L-Glutamate + NADH + H+ (R00707, EC 1.2.1.88). Catalysed by 1-pyrroline-5-carboxylate dehydrogenase: 129241377.
- L-4-Hydroxyglutamate semialdehyde => L-erythro-4-Hydroxyglutamate. L-erythro-4-Hydroxyglutamate + NADH + H+ <=> L-4-Hydroxyglutamate semialdehyde + NAD+ + H2O (R05051, EC 1.2.1.88). Catalysed by 1-pyrroline-5-carboxylate dehydrogenase: 129241377.
- L-erythro-4-Hydroxyglutamate => (4R)-4-Hydroxy-2-oxoglutarate. L-erythro-4-Hydroxyglutamate + 2-Oxoglutarate <=> (4R)-4-Hydroxy-2-oxoglutarate + L-Glutamate (R05052, EC 2.6.1.1). Catalysed by aspartate aminotransferase, cytoplasmic: Got1 (129241266); aspartate aminotransferase, mitochondrial: 129246897, 129249448.
- L-1-Pyrroline-3-hydroxy-5-carboxylate => L-erythro-4-Hydroxyglutamate. L-1-Pyrroline-3-hydroxy-5-carboxylate + NAD+ + 2 H2O <=> L-erythro-4-Hydroxyglutamate + NADH + H+ (R04444, EC 1.2.1.88). Catalysed by 1-pyrroline-5-carboxylate dehydrogenase: 129241377.
- L-1-Pyrroline-3-hydroxy-5-carboxylate => L-erythro-4-Hydroxyglutamate. L-1-Pyrroline-3-hydroxy-5-carboxylate + NADP+ + 2 H2O <=> L-erythro-4-Hydroxyglutamate + NADPH + H+ (R04445, EC 1.2.1.88). Catalysed by 1-pyrroline-5-carboxylate dehydrogenase: 129241377.
- D-Proline => 1-Pyrroline-2-carboxylate. D-Proline + Oxygen <=> 1-Pyrroline-2-carboxylate + Hydrogen peroxide (R02894, EC 1.4.3.3). Catalysed by D-amino-acid oxidase: Daao2 (129244569).
- Peptide => L-Proline. Peptide + H2O <=> L-Proline + Peptide (R00135, EC 3.4.11.5). Catalysed by cytosol aminopeptidase: 129236846.

## Modules complete in this genome
- Polyamine biosynthesis, arginine => ornithine => putrescine (M00134)
- Proline biosynthesis, glutamate => proline (M00015)
- Proline degradation, proline => glutamate (M00970)
- Proline metabolism (M00972)
